# Rnf10
Organism: Rattus norvegicus (translated from human by orthology)
Evidence: text mining, prediction, high-throughput screens or automatic expansion of pathway diagrams; not curated as such by hand
Identifier: Q5XI59
Protein name: E3 ubiquitin-protein ligase RNF10

Text-mined or predicted regulation:
1. A6HBB5 induces transcription of Rnf10 [ExTRI; PMID 16335786]
2. Transcription factors without a cited paper, each regulates transcription of Rnf10: A0A8I5ZPH2, E2f5, Esr2, Hhex [ReMap, DoRothEA confidence D]; E2f4, Egr1, Esr1, Ets1, Fos, Foxa1, Gata2, Gata3, Hnf4a, Tfap2c [PAZAR, DoRothEA confidence D]; Tal1 [ENCODE-proximal]